Aminoacyl-tRNA synthetases in Candidatus Endoriftia persephone

Genome GCF_023733635.1 (Gammaproteobacteria); 22 of 26 orthologous groups present.

- AlaS, Alanyl-tRNA synthetase (COG0013; EC 6.1.1.7): L0Y14_RS02880 (WP_040818488.1, 877 aa)
- ArgS, Arginyl-tRNA synthetase (COG0018; EC 6.1.1.19): L0Y14_RS15625 (WP_005959837.1, 586 aa)
- AspS, Aspartyl-tRNA synthetase (COG0173; EC 6.1.1.12): L0Y14_RS09730 (WP_006475230.1, 596 aa)
- CysS, Cysteinyl-tRNA synthetase (COG0215; EC 6.1.1.16): L0Y14_RS02840 (WP_006473664.1, 461 aa)
- GatA, Asp-tRNAAsn/Glu-tRNAGln amidotransferase A subunit or related amidase (COG0154; EC 6.3.5.7): L0Y14_RS15030 (WP_005962816.1, 483 aa)
- GatB, Asp-tRNAAsn/Glu-tRNAGln amidotransferase B subunit (COG0064): L0Y14_RS15025 (WP_251859225.1, 477 aa)
- GatC, Asp-tRNAAsn/Glu-tRNAGln amidotransferase C subunit (COG0721): L0Y14_RS15035 (WP_005962813.1, 95 aa)
- GlyS, Glycyl-tRNA synthetase beta subunit (COG0751; EC 6.1.1.14): L0Y14_RS00045 (WP_006474981.1, 692 aa)
- GlyQ, Glycyl-tRNA synthetase alpha subunit (COG0752; EC 6.1.1.14): L0Y14_RS00050 (WP_005958795.1, 311 aa)
- HisS, Histidyl-tRNA synthetase (COG0124; EC 6.1.1.21): L0Y14_RS11585 (WP_005960983.1, 427 aa)
- IleS, Isoleucyl-tRNA synthetase (COG0060; EC 6.1.1.5): L0Y14_RS02090 (WP_006473549.1, 940 aa)
- LeuS, Leucyl-tRNA synthetase (COG0495; EC 6.1.1.4): L0Y14_RS00495 (WP_006475813.1, 864 aa)
- LysU, Lysyl-tRNA synthetase (class II) (COG1190; EC 6.1.1.6): L0Y14_RS08405 (WP_006473855.1, 498 aa)
- MetG, Methionyl-tRNA synthetase (COG0143; EC 6.1.1.10): L0Y14_RS03165 (WP_005966497.1, 684 aa)
- PheS, Phenylalanyl-tRNA synthetase alpha subunit (COG0016; EC 6.1.1.20): L0Y14_RS06100 (WP_006474008.1, 342 aa)
- PheT, Phenylalanyl-tRNA synthetase beta subunit (COG0072; EC 6.1.1.20): L0Y14_RS06105 (WP_006474009.1, 792 aa)
- ProS, Prolyl-tRNA synthetase (COG0442; EC 6.1.1.15): L0Y14_RS03390 (WP_006474288.1, 572 aa)
- SerS, Seryl-tRNA synthetase (COG0172; EC 6.1.1.11): L0Y14_RS08125 (WP_005959050.1, 422 aa)
- TrpS, Tryptophanyl-tRNA synthetase (COG0180; EC 6.1.1.2): L0Y14_RS07835 (WP_305790638.1, 391 aa)
- TyrS, Tyrosyl-tRNA synthetase (COG0162; EC 6.1.1.1): L0Y14_RS14655 (WP_251859222.1, 398 aa)
- ThrS, Threonyl-tRNA synthetase (COG0441; EC 6.1.1.3): L0Y14_RS06080 (WP_006474004.1, 638 aa)
- ValS, Valyl-tRNA synthetase (COG0525; EC 6.1.1.9): L0Y14_RS08915 (WP_006473765.1, 945 aa)
Not found in this genome: AsnS (COG0017), GRS1 (COG0423), LysS (COG1384), SepRS (COG2024)
